Heme O biosynthesis in Leptospira kirschneri str. 200802841

Class: Porphyrin-containing compound metabolism. Proteins placed by automatic annotation (unreviewed entries).

Sub-pathway: heme O from protoheme
Step 1 of 1: heme o synthase (EC 2.5.1.141). Genes: cyoE (LEP1GSC131_3732, A0A828XRT0)
  heme b + (2E,6E)-farnesyl diphosphate + H2O = Fe(II)-heme o + diphosphate [RHEA:28070]
